Pathway: Pyrimidine metabolism - Tissierella sp. MB52-C2
KEGG pathway tiz00240
Organism: Tissierella sp. MB52-C2 (Prokaryotes > Bacteria > other Bacillota > Tissierella)
The steps and any description are KEGG's general ones. This genome's genes are matched to them by orthology.
Class: Metabolism > Nucleotide metabolism

Pyrimidine ribonucleotide biosynthesis, UMP => UDP/UTP,CDP/CTP (module M00052, complete in this genome)
(1) UMP <=> UDP. ATP + UMP <=> ADP + UDP (R00158, EC 2.7.4.22). Catalysed by uridylate kinase: pyrH (RBU61_07915).
(2) UDP <=> UTP. ATP + UDP <=> ADP + UTP (R00156, EC 2.7.4.6). Catalysed by nucleoside-diphosphate kinase: ndk (RBU61_02375).
(3) UTP => CTP. ATP + UTP + Ammonia <=> ADP + Orthophosphate + CTP (R00571, EC 6.3.4.2). Catalysed by CTP synthase: RBU61_15255. Alternatively: ATP + UTP + L-Glutamine + H2O <=> ADP + Orthophosphate + CTP + L-Glutamate (R00573, EC 6.3.4.2). Catalysed by CTP synthase: RBU61_15255.
(4) CTP <=> CDP. ATP + CDP <=> ADP + CTP (R00570, EC 2.7.4.6). Catalysed by nucleoside-diphosphate kinase: ndk.

De novo pyrimidine biosynthesis, glutamine (+ PRPP) => UMP (module M00051, partly present)
(1) L-Glutamine => Carbamoyl phosphate. Reaction R00575. No gene is listed for this step.
(2) Carbamoyl phosphate => N-Carbamoyl-L-aspartate. Carbamoyl phosphate + L-Aspartate <=> Orthophosphate + N-Carbamoyl-L-aspartate (R01397, EC 2.1.3.2). Catalysed by aspartate carbamoyltransferase catalytic subunit: pyrB (RBU61_12615); aspartate carbamoyltransferase regulatory subunit: RBU61_12610.
(3) N-Carbamoyl-L-aspartate <=> (S)-Dihydroorotate. (S)-Dihydroorotate + H2O <=> N-Carbamoyl-L-aspartate (R01993, EC 3.5.2.3). Catalysed by dihydroorotase: RBU61_12605, RBU61_18210.
(4) (S)-Dihydroorotate <=> Orotate. (S)-Dihydroorotate + Fumarate <=> Orotate + Succinate (R01867, EC 1.3.98.1). Catalysed by dihydroorotate dehydrogenase (fumarate): RBU61_19305. Alternatively: (S)-Dihydroorotate + NAD+ <=> Orotate + H+ + NADH (R01869, EC 1.3.1.14). Catalysed by dihydroorotate dehydrogenase electron transfer subunit: RBU61_12595; dihydroorotate dehydrogenase (NAD+) catalytic subunit: RBU61_12590.
(5) Orotate + 5-Phospho-alpha-D-ribose 1-diphosphate <=> Orotidine 5'-phosphate. Orotidine 5'-phosphate + Diphosphate <=> Orotate + 5-Phospho-alpha-D-ribose 1-diphosphate (R01870, EC 2.4.2.10). Catalysed by orotate phosphoribosyltransferase: pyrE (RBU61_12585).
(6) Orotidine 5'-phosphate => UMP. Orotidine 5'-phosphate <=> UMP + CO2 (R00965, EC 4.1.1.23). Catalysed by orotidine-5'-phosphate decarboxylase: pyrF (RBU61_12600).

Pyrimidine deoxyribonucleotide biosynthesis, UDP => dTTP (module M00938, partly present)
(1) UDP => dUDP. dUDP + Thioredoxin disulfide + H2O <=> Thioredoxin + UDP (R02018, EC 1.17.4.1). Catalysed by ribonucleoside-diphosphate reductase alpha chain: RBU61_01140.
(2) dUDP <=> dUTP. ATP + dUDP <=> ADP + dUTP (R02331, EC 2.7.4.6). Catalysed by nucleoside-diphosphate kinase: ndk.
(3) dUTP => dUMP. dUTP + H2O <=> dUMP + Diphosphate (R02100, EC 3.6.1.23). Catalysed by dUTP diphosphatase: RBU61_07740.
(4) dUMP => dTMP. 5,10-Methylenetetrahydrofolate + dUMP + NADPH + H+ <=> Tetrahydrofolate + dTMP + NADP+ (R06613, EC 2.1.1.148). Catalysed by thymidylate synthase (FAD): thyX (RBU61_02475).
(5) dTMP => dTDP. ATP + dTMP <=> ADP + dTDP (R02094, EC 2.7.4.9). Catalysed by dTMP kinase: tmk (RBU61_15950).
(6) dTDP <=> dTTP. ATP + dTDP <=> ADP + dTTP (R02093, EC 2.7.4.6). Catalysed by nucleoside-diphosphate kinase: ndk.

Pyrimidine degradation, uracil => beta-alanine, thymine => 3-aminoisobutanoate (module M00046, partly present)
(1) Uracil <=> 5,6-Dihydrouracil. Reaction R00978 or R00977. No gene is listed for this step.
(2) 5,6-Dihydrouracil <=> 3-Ureidopropionate. 5,6-Dihydrouracil + H2O <=> 3-Ureidopropionate (R02269, EC 3.5.2.2). Catalysed by dihydropyrimidinase: hydA (RBU61_04820), hydA (RBU61_14385), hydA (RBU61_19315).
(3) 3-Ureidopropionate => beta-Alanine. 3-Ureidopropionate + H2O <=> beta-Alanine + CO2 + Ammonia (R00905, EC 3.5.1.6). Catalysed by beta-ureidopropionase / N-carbamoyl-L-amino-acid hydrolase: RBU61_14395.
(4) New starting compound: Thymine <=> (R)-5,6-Dihydrothymine. Reaction R01415 or R11026. No gene is listed for this step.
(5) (R)-5,6-Dihydrothymine <=> (R)-3-Ureidoisobutyrate. (R)-5,6-Dihydrothymine + H2O <=> (R)-3-Ureidoisobutyrate (R03055, EC 3.5.2.2). Catalysed by dihydropyrimidinase: hydA.
(6) (R)-3-Ureidoisobutyrate => (R)-3-Amino-2-methylpropanoate. (R)-3-Ureidoisobutyrate + H2O <=> (R)-3-Amino-2-methylpropanoate + CO2 + Ammonia (R04666, EC 3.5.1.6). Catalysed by beta-ureidopropionase / N-carbamoyl-L-amino-acid hydrolase: RBU61_14395.

Deoxyribonucleotide biosynthesis, ADP/GDP/CDP/UDP => dATP/dGTP/dCTP/dUTP (module M00053, partly present)
(1) ADP => dADP. dADP + Thioredoxin disulfide + H2O <=> Thioredoxin + ADP (R02017, EC 1.17.4.1). Catalysed by ribonucleoside-diphosphate reductase alpha chain: RBU61_01140.
(2) dADP => dATP. ATP + dADP <=> ADP + dATP (R01137, EC 2.7.4.6). Catalysed by nucleoside-diphosphate kinase: ndk.
(3) New starting compound: GDP => dGDP. dGDP + Thioredoxin disulfide + H2O <=> GDP + Thioredoxin (R02019, EC 1.17.4.1). Catalysed by ribonucleoside-diphosphate reductase alpha chain: RBU61_01140.
(4) dGDP => dGTP. ATP + dGDP <=> ADP + dGTP (R01857, EC 2.7.4.6). Catalysed by nucleoside-diphosphate kinase: ndk.
(5) New starting compound: CDP => dCDP. dCDP + Thioredoxin disulfide + H2O <=> Thioredoxin + CDP (R02024, EC 1.17.4.1). Catalysed by ribonucleoside-diphosphate reductase alpha chain: RBU61_01140.
(6) dCDP <=> dCTP. ATP + dCDP <=> ADP + dCTP (R02326, EC 2.7.4.6). Catalysed by nucleoside-diphosphate kinase: ndk.
(7) New starting compound: UDP => dUDP. Reaction R02018 (RBU61_01140), as in step 1 of module M00938.
(8) dUDP <=> dUTP. Reaction R02331 (ndk), as in step 2 of module M00938.

Further reactions
Uracil => UMP. UMP + Diphosphate <=> Uracil + 5-Phospho-alpha-D-ribose 1-diphosphate (R00966, EC 2.4.2.9). Catalysed by uracil phosphoribosyltransferase: upp (RBU61_15145); pyrimidine operon attenuation protein / uracil phosphoribosyltransferase: pyrR (RBU61_08795).
UMP => Uridine. UMP + H2O <=> Uridine + Orthophosphate (R00963, EC 3.1.3.5). Catalysed by 5'/3'-nucleotidase: surE (RBU61_17820); 5'-nucleotidase / UDP-sugar diphosphatase: RBU61_15395, RBU61_16270.
Uridine => UMP. ATP + Uridine <=> ADP + UMP (R00964, EC 2.7.1.48). Catalysed by uridine kinase: RBU61_09585, udk (RBU61_09830), RBU61_12715.
Uracil <=> Pseudouridine 5'-phosphate. Uracil + D-Ribose 5-phosphate <=> Pseudouridine 5'-phosphate + H2O (R01055, EC 4.2.1.70). Catalysed by pseudouridylate synthase: RBU61_04250, RBU61_16100.
Uridine => UMP. UTP + Uridine <=> UDP + UMP (R00967). Catalysed by uridine kinase: RBU61_09585, udk, RBU61_12715.
Uridine => UMP. GTP + Uridine <=> GDP + UMP (R00968, EC 2.7.1.48). Catalysed by uridine kinase: RBU61_09585, udk, RBU61_12715.
Uridine => UMP. ITP + Uridine <=> IDP + UMP (R00970). Catalysed by uridine kinase: RBU61_09585, udk, RBU61_12715.
Uridine => Uracil. Uridine + H2O <=> Uracil + D-Ribose (R01080, EC 3.2.2.3, 3.2.2.8). Catalysed by pyrimidine-specific ribonucleoside hydrolase: RBU61_17010.
Uridine <=> Uracil. Uridine + Orthophosphate <=> Uracil + alpha-D-Ribose 1-phosphate (R01876, EC 2.4.2.2, 2.4.2.3). Catalysed by pyrimidine-nucleoside phosphorylase: RBU61_07370; uridine phosphorylase: RBU61_01625.
Uridine => UMP. dGTP + Uridine <=> dGDP + UMP (R01880). Catalysed by uridine kinase: RBU61_09585, udk, RBU61_12715.
Uridine => UMP. dTTP + Uridine <=> dTDP + UMP (R02097). Catalysed by uridine kinase: RBU61_09585, udk, RBU61_12715.
Uridine => UMP. dCTP + Uridine <=> dCDP + UMP (R02327). Catalysed by uridine kinase: RBU61_09585, udk, RBU61_12715.
Uridine => UMP. dUTP + Uridine <=> dUDP + UMP (R02332). Catalysed by uridine kinase: RBU61_09585, udk, RBU61_12715.
dUMP => dUDP. ATP + dUMP <=> ADP + dUDP (R02098, EC 2.7.4.9). Catalysed by dTMP kinase: tmk.
dUMP => Deoxyuridine. dUMP + H2O <=> Deoxyuridine + Orthophosphate (R02102, EC 3.1.3.5). Catalysed by 5'/3'-nucleotidase: surE; 5'-nucleotidase / UDP-sugar diphosphatase: RBU61_15395, RBU61_16270.
Deoxyuridine => dUMP. ATP + Deoxyuridine <=> ADP + dUMP (R02099, EC 2.7.1.21). Catalysed by thymidine kinase: RBU61_03520.
Deoxyuridine <=> Uracil. Deoxyuridine + Orthophosphate <=> Uracil + 2-Deoxy-D-ribose 1-phosphate (R02484, EC 2.4.2.2, 2.4.2.3). Catalysed by pyrimidine-nucleoside phosphorylase: RBU61_07370; uridine phosphorylase: RBU61_01625.
dTMP => Thymidine. dTMP + H2O <=> Thymidine + Orthophosphate (R01569, EC 3.1.3.5). Catalysed by 5'/3'-nucleotidase: surE; 5'-nucleotidase / UDP-sugar diphosphatase: RBU61_15395, RBU61_16270.
Thymidine => dTMP. ATP + Thymidine <=> ADP + dTMP (R01567, EC 2.7.1.21). Catalysed by thymidine kinase: RBU61_03520.
Thymidine <=> Thymine + 2-Deoxy-D-ribose 1-phosphate. Thymidine + Orthophosphate <=> Thymine + 2-Deoxy-D-ribose 1-phosphate (R01570, EC 2.4.2.2). Catalysed by pyrimidine-nucleoside phosphorylase: RBU61_07370.
dTTP => dTMP. dTTP + H2O <=> dTMP + Diphosphate (R11323, EC 3.6.1.-). Catalysed by nucleoside triphosphate pyrophosphatase: RBU61_11410.
UTP => UMP. UTP + H2O <=> UMP + Diphosphate (R00662, EC 3.6.1.-). Catalysed by nucleoside triphosphate pyrophosphatase: RBU61_11410.
UTP => dUTP. UTP + Formate <=> dUTP + CO2 + H2O (R11635, EC 1.1.98.6). Catalysed by ribonucleoside-triphosphate reductase (formate): RBU61_07280.
CTP => CMP. CTP + H2O <=> CMP + Diphosphate (R00515, EC 3.6.1.-). Catalysed by nucleoside triphosphate pyrophosphatase: RBU61_11410.
Cytosine <=> Cytidine. Cytidine + Orthophosphate <=> Cytosine + alpha-D-Ribose 1-phosphate (R02296, EC 2.4.2.2). Catalysed by pyrimidine-nucleoside phosphorylase: RBU61_07370.
Cytidine => CMP. ATP + Cytidine <=> ADP + CMP (R00513, EC 2.7.1.48). Catalysed by uridine kinase: RBU61_09585, udk, RBU61_12715.
CMP => Cytidine. CMP + H2O <=> Cytidine + Orthophosphate (R00511, EC 3.1.3.5). Catalysed by 5'/3'-nucleotidase: surE; 5'-nucleotidase / UDP-sugar diphosphatase: RBU61_15395, RBU61_16270.
Cytidine => CMP. UTP + Cytidine <=> UDP + CMP (R00516). Catalysed by uridine kinase: RBU61_09585, udk, RBU61_12715.
CMP <=> CDP. ATP + CMP <=> ADP + CDP (R00512, EC 2.7.4.25). Catalysed by CMP/dCMP kinase: cmk (RBU61_07470).
dCMP => dUMP. dCMP + H2O <=> dUMP + Ammonia (R01663, EC 3.5.4.12). Catalysed by dCMP deaminase: RBU61_01240.
dCMP => Deoxycytidine. dCMP + H2O <=> Deoxycytidine + Orthophosphate (R01664, EC 3.1.3.5). Catalysed by 5'/3'-nucleotidase: surE; 5'-nucleotidase / UDP-sugar diphosphatase: RBU61_15395, RBU61_16270.
dCMP <=> dCDP. ATP + dCMP <=> ADP + dCDP (R01665, EC 2.7.4.25). Catalysed by CMP/dCMP kinase: cmk.
2'-Deoxy-5-hydroxymethylcytidine-5'-diphosphate => 2'-Deoxy-5-hydroxymethylcytidine-5'-triphosphate. 2'-Deoxy-5-hydroxymethylcytidine-5'-diphosphate + ATP <=> 2'-Deoxy-5-hydroxymethylcytidine-5'-triphosphate + ADP (R00139, EC 2.7.4.6). Catalysed by nucleoside-diphosphate kinase: ndk.
Deoxycytidine => Deoxyuridine. Deoxycytidine + H2O <=> Deoxyuridine + Ammonia (R02485, EC 3.5.4.5). Catalysed by cytidine deaminase: RBU61_06005, RBU61_11075.
Cytidine => CMP. GTP + Cytidine <=> GDP + CMP (R00517, EC 2.7.1.48). Catalysed by uridine kinase: RBU61_09585, udk, RBU61_12715.
Cytidine => CMP. dATP + Cytidine <=> dADP + CMP (R01548). Catalysed by uridine kinase: RBU61_09585, udk, RBU61_12715.
Cytidine => Uridine. Cytidine + H2O <=> Uridine + Ammonia (R01878, EC 3.5.4.5). Catalysed by cytidine deaminase: RBU61_06005, RBU61_11075.
Cytidine => CMP. dGTP + Cytidine <=> dGDP + CMP (R02091). Catalysed by uridine kinase: RBU61_09585, udk, RBU61_12715.
Cytidine => Cytosine. Cytidine + H2O <=> Cytosine + D-Ribose (R02137, EC 3.2.2.8). Catalysed by pyrimidine-specific ribonucleoside hydrolase: RBU61_17010.
Cytidine => CMP. dCTP + Cytidine <=> dCDP + CMP (R02371). Catalysed by uridine kinase: RBU61_09585, udk, RBU61_12715.
Cytidine => CMP. dUTP + Cytidine <=> dUDP + CMP (R02372). Catalysed by uridine kinase: RBU61_09585, udk, RBU61_12715.
CTP => dCTP. CTP + Formate <=> dCTP + CO2 + H2O (R11636, EC 1.1.98.6). Catalysed by ribonucleoside-triphosphate reductase (formate): RBU61_07280.
Pseudouridine => Pseudouridine 5'-phosphate. ATP + Pseudouridine <=> ADP + Pseudouridine 5'-phosphate (R03315, EC 2.7.1.83). Catalysed by pseudouridine kinase: RBU61_04255.
2',3'-Cyclic UMP => 3'-UMP. 2',3'-Cyclic UMP + H2O <=> 3'-UMP (R03538, EC 3.1.4.16). Catalysed by 2',3'-cyclic-nucleotide 2'-phosphodiesterase / 3'-nucleotidase: RBU61_15400, RBU61_15465.
3'-UMP => Uridine. 3'-UMP + H2O <=> Uridine + Orthophosphate (R01877, EC 3.1.3.6). Catalysed by 2',3'-cyclic-nucleotide 2'-phosphodiesterase / 3'-nucleotidase: RBU61_15400, RBU61_15465; 5'/3'-nucleotidase: surE.
2',3'-Cyclic CMP => 3'-CMP. 2',3'-Cyclic CMP + H2O <=> 3'-CMP (R03929, EC 3.1.4.16). Catalysed by 2',3'-cyclic-nucleotide 2'-phosphodiesterase / 3'-nucleotidase: RBU61_15400, RBU61_15465.
3'-CMP => Cytidine. 3'-CMP + H2O <=> Cytidine + Orthophosphate (R02370, EC 3.1.3.6). Catalysed by 2',3'-cyclic-nucleotide 2'-phosphodiesterase / 3'-nucleotidase: RBU61_15400, RBU61_15465; 5'/3'-nucleotidase: surE.

Modules complete in this genome
Pyrimidine ribonucleotide biosynthesis, UMP => UDP/UTP,CDP/CTP (M00052)
